Organism: Petunia axillaris
Source: MapMan bin assignment (PLAZA 5.0)

Genes assigned to this bin (2):
- Peaxi162Scf00089g00936
- Peaxi162Scf00226g00218

MapMan bin: Multi-process regulation > TOR (Target Of Rapamycin) signalling > TOR kinase substrates > S6K-dependent protein translation regulator (MRF)
Identifier: 27.10.2.2
Parent bin: Multi-process regulation > TOR (Target Of Rapamycin) signalling > TOR kinase substrates
